Pathway: Benzoate degradation - Lysinibacillus sp. B2A1
KEGG pathway lyb00362
Organism: Lysinibacillus sp. B2A1 (Prokaryotes > Bacteria > Bacilli > Lysinibacillus)
Projected from a reference pathway through KEGG orthologs, so not all of it need apply to this organism.
Class: Metabolism > Xenobiotics biodegradation and metabolism

## Reactions
* Catechol => 2-Hydroxymuconate semialdehyde. Catechol + Oxygen <=> 2-Hydroxymuconate semialdehyde (R00816, EC 1.13.11.2). Catalysed by catechol 2,3-dioxygenase: C3943_22845.
* 2-Hydroxy-2,4-pentadienoate => 4-Hydroxy-2-oxopentanoate. 2-Hydroxy-2,4-pentadienoate + H2O <=> 4-Hydroxy-2-oxopentanoate (R02601, EC 4.2.1.80). Catalysed by 2-keto-4-pentenoate hydratase: C3943_22685.
* 4-Hydroxy-2-oxopentanoate => Acetaldehyde + Pyruvate. Acetaldehyde + Pyruvate <=> 4-Hydroxy-2-oxopentanoate (R00750, EC 4.1.3.39). Catalysed by 4-hydroxy 2-oxovalerate aldolase: dmpG (C3943_22675).
* Acetaldehyde <=> Acetyl-CoA. Acetaldehyde + CoA + NAD+ <=> Acetyl-CoA + NADH + H+ (R00228, EC 1.2.1.10). Catalysed by acetaldehyde dehydrogenase: C3943_22680.
* 2-Hydroxymuconate semialdehyde => 2-Hydroxymuconate. 2-Hydroxymuconate semialdehyde + NAD+ + H2O <=> 2-Hydroxymuconate + NADH + H+ (R02762, EC 1.2.1.85). Catalysed by aminomuconate-semialdehyde/2-hydroxymuconate-6-semialdehyde dehydrogenase: C3943_22660.
* 2-Hydroxymuconate <=> gamma-Oxalocrotonate (R03966, EC 5.3.2.6). Catalysed by 4-oxalocrotonate tautomerase: C3943_03245, C3943_22665.
* gamma-Oxalocrotonate => 2-Hydroxy-2,4-pentadienoate. gamma-Oxalocrotonate <=> 2-Hydroxy-2,4-pentadienoate + CO2 (R02602, EC 4.1.1.77). Catalysed by 2-oxo-3-hexenedioate decarboxylase: C3943_22670.
* 3-Oxoadipyl-CoA => Succinyl-CoA + Acetyl-CoA. Succinyl-CoA + Acetyl-CoA <=> CoA + 3-Oxoadipyl-CoA (R00829, EC 2.3.1.16). Catalysed by acetyl-CoA acyltransferase: C3943_08555, C3943_21425.
* 2-Carboxy-2,5-dihydro-5-oxofuran-2-acetate <=> 2-Oxo-2,3-dihydrofuran-5-acetate. 2-Carboxy-2,5-dihydro-5-oxofuran-2-acetate <=> 2-Oxo-2,3-dihydrofuran-5-acetate + CO2 (R03470, EC 4.1.1.44). Catalysed by 4-carboxymuconolactone decarboxylase: C3943_14315.
* 3-Hydroxypimeloyl-CoA => 3-Oxopimeloyl-CoA. 3-Hydroxypimeloyl-CoA + NAD+ <=> 3-Oxopimeloyl-CoA + NADH + H+ (R05305, EC 1.1.1.35). Catalysed by 3-hydroxyacyl-CoA dehydrogenase: C3943_21430.
* 3-Oxopimeloyl-CoA => Glutaryl-CoA. 3-Oxopimeloyl-CoA + CoA <=> Glutaryl-CoA + Acetyl-CoA (R05586, EC 2.3.1.16). Catalysed by acetyl-CoA acyltransferase: C3943_08555, C3943_21425.
* Crotonoyl-CoA => (S)-3-Hydroxybutanoyl-CoA. (S)-3-Hydroxybutanoyl-CoA <=> Crotonoyl-CoA + H2O (R03026, EC 4.2.1.17). Catalysed by enoyl-CoA hydratase: C3943_00215; enoyl-CoA hydratase: C3943_10610.
* (S)-3-Hydroxybutanoyl-CoA => Acetoacetyl-CoA. (S)-3-Hydroxybutanoyl-CoA + NADP+ <=> Acetoacetyl-CoA + NADPH + H+ (R01976, EC 1.1.1.157). Catalysed by 3-hydroxybutyryl-CoA dehydrogenase: C3943_00230, C3943_01995, C3943_03360, C3943_21520.
* Acetoacetyl-CoA => Acetyl-CoA. 2 Acetyl-CoA <=> CoA + Acetoacetyl-CoA (R00238, EC 2.3.1.16, 2.3.1.9). Catalysed by acetyl-CoA C-acetyltransferase: C3943_01975, C3943_03355, C3943_07110; acetyl-CoA acyltransferase: C3943_08555, C3943_21425.
* Glutaryl-CoA => Glutaconyl-1-CoA. Glutaryl-CoA + Acceptor <=> Glutaconyl-1-CoA + Reduced acceptor (R05579, EC 1.3.99.32). Catalysed by glutaryl-CoA dehydrogenase (non-decarboxylating): C3943_02640.
* 3-Sulfocatechol => 2-Hydroxymuconate. 3-Sulfocatechol + Oxygen + H2O <=> 2-Hydroxymuconate + Sulfite (R07795, EC 1.13.11.2). Catalysed by catechol 2,3-dioxygenase: C3943_22845.

## Modules complete in this genome
* Catechol meta-cleavage, catechol => acetyl-CoA / 4-methylcatechol => propanoyl-CoA (M00569)
